Organism: Aquilegia oxysepala
Source: MapMan bin assignment (PLAZA 5.0)

Genes assigned to this bin (1):
- Aqoxy2G03437

MapMan bin: Chromatin organisation > DNA methylation > RNA-directed DNA methylation (RdDM) pathway > DNA methylation accessory complex (DDR) > component RDM1
Identifier: 12.5.1.14.3
Parent bin: Chromatin organisation > DNA methylation > RNA-directed DNA methylation (RdDM) pathway > DNA methylation accessory complex (DDR)
